Peptidoglycan biosynthesis in Actinobacillus delphinicola

Class: Cell wall biogenesis. Proteins placed by automatic annotation (unreviewed entries).

Member: D-alanine--D-alanine ligase (EC 6.3.2.4). Genes: ddl (NCTC12871_01076, A0A448TUE0)
  2 D-alanine + ATP = D-alanyl-D-alanine + ADP + phosphate + H(+) [RHEA:11224]
Member: UDP-N-acetylmuramate dehydrogenase (EC 1.3.1.98). Genes: murB (NCTC12871_01126, A0A448TUH5)
  UDP-N-acetyl-alpha-D-muramate + NADP(+) = UDP-N-acetyl-3-O-(1-carboxyvinyl)-alpha-D-glucosamine + NADPH + H(+) [RHEA:12248]
Member: glutamate racemase (EC 5.1.1.3). Genes: murI (NCTC12871_01117, A0A448TUN0)
  L-glutamate = D-glutamate [RHEA:12813]
Member: UDP-N-acetylmuramoyl-L-alanine--D-glutamate ligase (EC 6.3.2.9). Genes: murD (NCTC12871_01080, A0A448TUS9)
  UDP-N-acetyl-alpha-D-muramoyl-L-alanine + D-glutamate + ATP = UDP-N-acetyl-alpha-D-muramoyl-L-alanyl-D-glutamate + ADP + phosphate + H(+) [RHEA:16429]
Member: UDP-N-acetylglucosamine 1-carboxyvinyltransferase (EC 2.5.1.7). Genes: murA (NCTC12871_01314, A0A448TV73)
  phosphoenolpyruvate + UDP-N-acetyl-alpha-D-glucosamine = UDP-N-acetyl-3-O-(1-carboxyvinyl)-alpha-D-glucosamine + phosphate [RHEA:18681]
Member: UDP-N-acetylmuramate--L-alanine ligase (EC 6.3.2.8). Genes: murC (NCTC12871_01077, A0A448TUK2)
  UDP-N-acetyl-alpha-D-muramate + L-alanine + ATP = UDP-N-acetyl-alpha-D-muramoyl-L-alanine + ADP + phosphate + H(+) [RHEA:23372]
Member: UDP-N-acetylmuramoyl-L-alanyl-D-glutamate--2,6-diaminopimelate ligase (EC 6.3.2.13). Genes: murE (NCTC12871_01083, A0A448TUS8)
  UDP-N-acetyl-alpha-D-muramoyl-L-alanyl-D-glutamate + meso-2,6-diaminopimelate + ATP = UDP-N-acetyl-alpha-D-muramoyl-L-alanyl-gamma-D-glutamyl-meso-2,6-diaminopimelate + ADP + phosphate + H(+) [RHEA:23676]
Member: peptidoglycan glycosyltransferase (EC 2.4.99.28). Genes: mrcB (NCTC12871_00001, A0A448TRG8), mrdB (NCTC12871_00504, A0A448TSR2), mrcA (NCTC12871_00420, A0A448TT43)
  [GlcNAc-(1->4)-Mur2Ac(oyl-L-Ala-gamma-D-Glu-L-Lys-D-Ala-D-Ala)](n)-di-trans,octa-cis-undecaprenyl diphosphate + beta-D-GlcNAc-(1->4)-Mur2Ac(oyl-L-Ala-gamma-D-Glu-L-Lys-D-Ala-D-Ala)-di-trans,octa-cis-undecaprenyl diphosphate = [GlcNAc-(1->4)-Mur2Ac(oyl-L-Ala-gamma-D-Glu-L-Lys-D-Ala-D-Ala)](n+1)-di-trans,octa-cis-undecaprenyl diphosphate + di-trans,octa-cis-undecaprenyl diphosphate + H(+) [RHEA:23708]
Member: UDP-N-acetylmuramoyl-tripeptide--D-alanyl-D-alanine ligase (EC 6.3.2.10). Genes: murF (NCTC12871_01082, A0A448TUD3)
  D-alanyl-D-alanine + UDP-N-acetyl-alpha-D-muramoyl-L-alanyl-gamma-D-glutamyl-meso-2,6-diaminopimelate + ATP = UDP-N-acetyl-alpha-D-muramoyl-L-alanyl-gamma-D-glutamyl-meso-2,6-diaminopimeloyl-D-alanyl-D-alanine + ADP + phosphate + H(+) [RHEA:28374]
Member: phospho-N-acetylmuramoyl-pentapeptide-transferase (EC 2.7.8.13). Genes: mraY (NCTC12871_01081, A0A448TUD4)
  UDP-N-acetyl-alpha-D-muramoyl-L-alanyl-gamma-D-glutamyl-meso-2,6-diaminopimeloyl-D-alanyl-D-alanine + di-trans,octa-cis-undecaprenyl phosphate = di-trans,octa-cis-undecaprenyl diphospho-N-acetyl-alpha-D-muramoyl-L-alanyl-D-glutamyl-meso-2,6-diaminopimeloyl-D-alanyl-D-alanine + UMP [RHEA:28386]
Member: undecaprenyldiphospho-muramoylpentapeptide beta-N-acetylglucosaminyltransferase (EC 2.4.1.227). Genes: murG (NCTC12871_01078, A0A448TUJ5)
  di-trans,octa-cis-undecaprenyl diphospho-N-acetyl-alpha-D-muramoyl-L-alanyl-D-glutamyl-meso-2,6-diaminopimeloyl-D-alanyl-D-alanine + UDP-N-acetyl-alpha-D-glucosamine = di-trans,octa-cis-undecaprenyl diphospho-[N-acetyl-alpha-D-glucosaminyl-(1->4)]-N-acetyl-alpha-D-muramoyl-L-alanyl-D-glutamyl-meso-2,6-diaminopimeloyl-D-alanyl-D-alanine + UDP + H(+) [RHEA:31227]
Other members. Genes: penA (NCTC12871_00505, A0A448TT48), dacA (NCTC12871_00503, A0A448TTC2), ftsI (NCTC12871_01084, A0A448TUD7), murJ (NCTC12871_01452, A0A448TVK1)
